D-erythroascorbate biosynthesis in Fusarium anthophilum

Class: Cofactor biosynthesis. Proteins placed by automatic annotation (unreviewed entries).

Sub-pathway: dehydro-D-arabinono-1,4-lactone from D-arabinose
Step 2 of 2: D-arabinono-1,4-lactone oxidase (EC 1.1.3.37). Genes: FANTH_4582 (A0A8H5E7Z9)
  D-arabinono-1,4-lactone + O2 = dehydro-D-arabinono-1,4-lactone + H2O2 + H(+) [RHEA:23756]

Not placed at a step:
Other members. Genes: FANTH_8947 (A0A8H4Z811), FANTH_3793 (A0A8H5E8U2)
